Organism: Bos taurus

Ligands in cell-cell communication lists:
1. [this receptor]: listed by ConnectomeDB2025; inferred from the human pair; PMID 17618280

Receptor: CELSR2